Organism: Madurella mycetomatis. Proteins placed by automatic annotation (unreviewed entries).

Sub-pathway: L-tryptophan from chorismate
Step 4 of 5: indole-3-glycerol-phosphate synthase (EC 4.1.1.48); phosphoribosylanthranilate isomerase (EC 5.3.1.24); anthranilate synthase (EC 4.1.3.27). Genes: MMYC01_204301 (A0A175W6V1)
  1-(2-carboxyphenylamino)-1-deoxy-D-ribulose 5-phosphate + H(+) = (1S,2R)-1-C-(indol-3-yl)glycerol 3-phosphate + CO2 + H2O [RHEA:23476]
  N-(5-phospho-beta-D-ribosyl)anthranilate = 1-(2-carboxyphenylamino)-1-deoxy-D-ribulose 5-phosphate [RHEA:21540]
  chorismate + L-glutamine = anthranilate + pyruvate + L-glutamate + H(+) [RHEA:21732]
Step 5 of 5: tryptophan synthase (EC 4.2.1.20). Genes: MMYC01_201507 (A0A175WEK8)
  (1S,2R)-1-C-(indol-3-yl)glycerol 3-phosphate + L-serine = D-glyceraldehyde 3-phosphate + L-tryptophan + H2O [RHEA:10532]

Pathway: L-tryptophan biosynthesis (amino-acid biosynthesis) in Madurella mycetomatis.
